L-threonine biosynthesis in Billgrantia gudaonensis

Class: Amino-acid biosynthesis. Proteins placed by automatic annotation (unreviewed entries).

Sub-pathway: L-threonine from L-aspartate
Step 1 of 5: aspartate kinase (EC 2.7.2.4). Genes: SAMN04487954_103229 (A0A1G8RIV3), SAMN04487954_110118 (A0A1G8YJM7)
  L-aspartate + ATP = 4-phospho-L-aspartate + ADP [RHEA:23776]
Step 2 of 5: aspartate-semialdehyde dehydrogenase (EC 1.2.1.11). Genes: asd (SAMN04487954_104238, A0A1G8T9P3)
  L-aspartate 4-semialdehyde + phosphate + NADP(+) = 4-phospho-L-aspartate + NADPH + H(+) [RHEA:24284]
Step 3 of 5: homoserine dehydrogenase (EC 1.1.1.3). Genes: SAMN04487954_103344 (A0A1G8RVV3)
  L-homoserine + NAD(+) = L-aspartate 4-semialdehyde + NADH + H(+) [RHEA:15757]
Step 4 of 5: homoserine kinase (EC 2.7.1.39). Genes: thrB (SAMN04487954_11167, A0A1G8Z254)
  L-homoserine + ATP = O-phospho-L-homoserine + ADP + H(+) [RHEA:13985]
Step 5 of 5: threonine synthase (EC 4.2.3.1). Genes: SAMN04487954_103343 (A0A1G8RVX7)
  O-phospho-L-homoserine + H2O = L-threonine + phosphate [RHEA:10840]
